Organism: Antarctobacter heliothermus. Proteins placed by automatic annotation (unreviewed entries).

Sub-pathway: L-kynurenine from L-tryptophan
Step 1 of 2: tryptophan 2,3-dioxygenase (EC 1.13.11.11). Genes: kynA (ANTHELSMS3_02499, A0A222E4P9)
  L-tryptophan + O2 = N-formyl-L-kynurenine [RHEA:24536]

Pathway: L-tryptophan degradation via kynurenine pathway (amino-acid degradation) in Antarctobacter heliothermus.
